Organism: Hanseniaspora guilliermondii. Proteins placed by automatic annotation (unreviewed entries).

Member: glycine hydroxymethyltransferase (EC 2.1.2.1). Genes: HGUI_00147 (A0A1L0AZ23), HGUI_03823 (A0A1L0FPW8)
  (6R)-5,10-methylene-5,6,7,8-tetrahydrofolate + glycine + H2O = (6S)-5,6,7,8-tetrahydrofolate + L-serine [RHEA:15481]
Member: methylenetetrahydrofolate dehydrogenase (NADP(+)) (EC 1.5.1.5); methenyltetrahydrofolate cyclohydrolase (EC 3.5.4.9); formate--tetrahydrofolate ligase (EC 6.3.4.3). Genes: HGUI_00393 (A0A1L0CIQ1), HGUI_02753 (A0A1L0CQ11)
  (6R)-5,10-methylene-5,6,7,8-tetrahydrofolate + NADP(+) = (6R)-5,10-methenyltetrahydrofolate + NADPH [RHEA:22812]
  (6R)-5,10-methenyltetrahydrofolate + H2O = (6R)-10-formyltetrahydrofolate + H(+) [RHEA:23700]
  (6S)-5,6,7,8-tetrahydrofolate + formate + ATP = (6R)-10-formyltetrahydrofolate + ADP + phosphate [RHEA:20221]
Other members. Genes: HGUI_02795 (A0A1L0B6B0), HGUI_00670 (A0A1L0FFW4)

Pathway: tetrahydrofolate interconversion (one-carbon metabolism) in Hanseniaspora guilliermondii.
